Transferases: transferring alkyl or aryl groups, other than methyl groups (EC 2.5) in the metabolic network seed_Opt71421_1 of Haemophilus influenzae (strain ATCC 51907 / DSM 11121 / KW20 / Rd)

- Phosphoenolpyruvate:3-phosphoshikimate 5-O-(1-carboxyvinyl)-transferase (rxn02476): 3-phosphoshikimate + phosphoenolpyruvate <=> 5-O-(1-carboxyvinyl)-3-phosphoshikimate + phosphate [cytoplasm]. Genes: peg.1509. EC 2.5.1.19
- O-Succinyl-L-homoserine succinate-lyase (deaminating; 2-oxobutanoate-forming) (rxn00740): O-succinyl-L-homoserine + H2O => 2-oxobutanoate + H(+) + succinate + NH4(+) [cytoplasm]. Genes: peg.85. EC 2.5.1.48
- R05611 (rxn12008): all-trans-heptaprenyl diphosphate + isopentenyl diphosphate => diphosphate + all-trans-octaprenyl diphosphate [cytoplasm]. Genes: peg.848 or peg.1372. EC 2.5.1.-
- R06858 (rxn04673): 1,4-dihydroxy-2-naphthoate + phytyl diphosphate => diphosphate + CO2 + demethylphylloquinone [cytoplasm]. Genes: peg.480. EC 2.5.1.-
- O-Acetyl-L-homoserine succinate-lyase (adding cysteine) (rxn02302): D-cystathionine + H(+) + acetate <=> O-acetyl-L-homoserine + L-cysteine [cytoplasm]. Genes: peg.85. EC 2.5.1.48
- 2-amino-4-hydroxy-6-hydroxymethyl-7,8-dihydropteridine:4-aminobenzoate 2-amino-4-hydroxydihydropteridine-6-methenyltransferase (rxn02200): 4-aminobenzoate + 6-hydroxymethyl-7,8-dihydropterin <=> 7,8-dihydropteroate + H2O [cytoplasm]. Genes: peg.1272 or peg.1396. EC 2.5.1.15
- geranylgeranyl-diphosphate:isopentenyl-diphosphate transtransferase (rxn05287): (2E,6E,10E)-geranylgeranyl diphosphate + isopentenyl diphosphate => diphosphate + (2E,6E,10E,14E)-geranylfarnesyl diphosphate [cytoplasm]. Genes: peg.848 or peg.1372. EC 2.5.1.81
- R05612 (rxn03891): all-trans-hexaprenyl diphosphate + isopentenyl diphosphate => diphosphate + all-trans-heptaprenyl diphosphate [cytoplasm]. Genes: peg.848 or peg.1372. EC 2.5.1.30
- R05613 (rxn03892): (2E,6E,10E,14E)-geranylfarnesyl diphosphate + isopentenyl diphosphate => diphosphate + all-trans-hexaprenyl diphosphate [cytoplasm]. Genes: peg.848 or peg.1372. EC 2.5.1.-, 2.5.1.33
- R02508 (rxn01816): D-cystathionine + H(+) + succinate <=> L-cysteine + O-succinyl-L-homoserine [cytoplasm]. Genes: peg.85. EC 2.5.1.48
- 2-amino-4-hydroxy-6-hydroxymethyl-7,8-dihydropteridine-diphosphate:4-aminobenzoate 2-amino-4-hydroxydihydropteridine-6-methenyltransferase (rxn02201): 4-aminobenzoate + (7,8-dihydropterin-6-yl)methyl diphosphate => diphosphate + 7,8-dihydropteroate [cytoplasm]. Genes: peg.1272 or peg.1396. EC 2.5.1.15
- O3-acetyl-L-serine:thiosulfate 2-amino-2-carboxyethyltransferase (reducing, L-cysteine-forming) (rxn05733): thiosulfate + O-acetyl-L-serine + Thioredoxin <=> acetate + sulfite + trdox + L-cysteine [cytoplasm]. Genes: peg.1060. EC 2.5.1.47, 2.5.1.49
- 2-methyl-4-amino-5-hydroxymethylpyrimidine-diphosphate:4-methyl-5-(2-phosphoethyl)-thiazole 2-methyl-4-aminopyridine-5-methenyltransferase (rxn02305): 4-amino-2-methyl-5-(diphosphooxymethyl)pyrimidine + H(+) + 4-methyl-5-(2-phosphooxyethyl)-thiazole <=> diphosphate + thiamine phosphate [cytoplasm]. Genes: peg.392. EC 2.5.1.3
- (2E,6E)-farnesyl-diphosphate:isopentenyl-diphosphate cistransferase (adding 8 isopentenyl units) (rxn04308): (2Z,6E,10E)-geranylgeranyl diphosphate + 7 isopentenyl diphosphate => 7 diphosphate + di-trans,octa-cis-undecaprenyl diphosphate [cytoplasm]. Genes: peg.886. EC 2.5.1.31
- Phosphoenolpyruvate:UDP-N-acetyl-D-glucosamine 1-carboxyvinyl-transferase (rxn00461): UDP-N-acetyl-alpha-D-glucosamine + phosphoenolpyruvate <=> UDP-N-acetyl-3-O-(1-carboxyvinyl)-alpha-D-glucosamine + phosphate [cytoplasm]. Genes: peg.1038. EC 2.5.1.7
- phosphoenolpyruvate:D-arabinose-5-phosphate C-(1-carboxyvinyl)transferase (phosphate-hydrolysing, 2-carboxy-2-oxoethyl-forming) (rxn02331): D-arabinose 5-phosphate + phosphoenolpyruvate + H2O => 3-deoxy-alpha-D-manno-2-octulosonate-8-phosphate + phosphate [cytoplasm]. Genes: peg.1484. EC 2.5.1.55
- trans,trans-Farnesyl-diphosphate:isopentenyl-diphosphate farnesyltranstransferase (rxn01486): (2E,6E)-farnesyl diphosphate + isopentenyl diphosphate => diphosphate + (2E,6E,10E)-geranylgeranyl diphosphate [cytoplasm]. Genes: peg.848 or peg.1372. EC 2.5.1.29
- ATP:L-methionine S-adenosyltransferase (rxn00126): ATP + L-methionine + H2O => diphosphate + S-adenosyl-L-methionine + phosphate [cytoplasm]. Genes: peg.1123. EC 2.5.1.6
- 5-amino-6-(D-ribitylamino)uracil butanedionetransferase (rxn03080): 6,7-dimethyl-8-(1-D-ribityl)lumazine + H(+) + phosphate + 2 H2O <=> 1-deoxy-L-glycero-tetrulose 4-phosphate + 4--1-D-Ribitylamino-5-aminouracil [cytoplasm]. Genes: peg.1241. EC 2.5.1.78
- Geranyl-diphosphate:isopentenyl-diphosphate geranyltrans-transferase (rxn01466): (2E)-geranyl diphosphate + isopentenyl diphosphate => diphosphate + (2E,6E)-farnesyl diphosphate [cytoplasm]. Genes: peg.848 or peg.1372. EC 2.5.1.10
- Farnesyl diphosphate:Isopentenyl diphosphate farnesyl cistransferase (rxn03843): (2E,6E)-farnesyl diphosphate + isopentenyl diphosphate => (2Z,6E,10E)-geranylgeranyl diphosphate + diphosphate [cytoplasm]. Genes: peg.886. EC 2.5.1, 2.5.1.-
- 6,7-Dimethyl-8-(1-D-ribityl)lumazine:6,7-dimethyl-8-(1-D-ribityl)lumazine 2,3-butanediyltransferase (rxn00048): 2 6,7-dimethyl-8-(1-D-ribityl)lumazine + H(+) => 4--1-D-Ribitylamino-5-aminouracil + riboflavin [cytoplasm]. Genes: peg.1529. EC 2.5.1.9
- 1,4-dihydroxy-2-naphthoate octaprenyltransferase (rxn08333): all-trans-octaprenyl diphosphate + H(+) + 1,4-dihydroxy-2-naphthoate => diphosphate + CO2 + 2-demethylmenaquinol-8 [cytoplasm]. Genes: peg.480. EC 2.5.1.74
- O3-acetyl-L-serine:hydrogen-sulfide 2-amino-2-carboxyethyltransferase (rxn00649): hydrogen sulfide + O-acetyl-L-serine => acetate + L-cysteine [cytoplasm]. Genes: peg.1060. EC 2.5.1.47
- Phosphoenolpyruvate:D-erythrose-4-phosphate C-(1-carboxyvinyl)transferase (phosphate hydrolysing, 2-carboxy-2-oxoethyl-forming) (rxn01332): D-erythrose 4-phosphate + phosphoenolpyruvate + H2O => 7-phospho-2-dehydro-3-deoxy-D-arabino-heptonate + phosphate [cytoplasm]. Genes: peg.1098 or peg.1230 or peg.1474. EC 2.5.1.54
- GPPSYN-RXN (rxn01213): dimethylallyl diphosphate + isopentenyl diphosphate => (2E)-geranyl diphosphate + diphosphate [cytoplasm]. Genes: peg.848 or peg.1372. EC 2.5.1.10, 2.5.1.1, 2.5.1.29
